A KEGG organism pathway
Organism: Hahella aquimaris (Prokaryotes > Bacteria > other Gammaproteobacteria > Hahella)
Genes are placed on KEGG's reference pathway by orthology. The organism may not use every step.

Reaction sequence 1 (genes listed for only part of it):
(1) UDP-N-acetyl-alpha-D-glucosamine => UDP-3-O-(3-hydroxytetradecanoyl)-N-acetylglucosamine. (3R)-3-Hydroxytetradecanoyl-[acyl-carrier protein] + UDP-N-acetyl-alpha-D-glucosamine <=> Acyl-carrier protein + UDP-3-O-(3-hydroxytetradecanoyl)-N-acetylglucosamine (R04567, EC 2.3.1.129). Catalysed by UDP-N-acetylglucosamine acyltransferase: lpxA (O5O45_01740).
(2) UDP-3-O-(3-hydroxytetradecanoyl)-N-acetylglucosamine => UDP-3-O-(3-hydroxytetradecanoyl)-D-glucosamine. UDP-3-O-(3-hydroxytetradecanoyl)-N-acetylglucosamine + H2O <=> UDP-3-O-(3-hydroxytetradecanoyl)-D-glucosamine + Acetate (R04587, EC 3.5.1.108). Catalysed by UDP-3-O-[3-hydroxymyristoyl] N-acetylglucosamine deacetylase: lpxC (O5O45_30805).
(3) UDP-3-O-(3-hydroxytetradecanoyl)-D-glucosamine => UDP-2,3-bis(3-hydroxytetradecanoyl)glucosamine. UDP-3-O-(3-hydroxytetradecanoyl)-D-glucosamine + (3R)-3-Hydroxytetradecanoyl-[acyl-carrier protein] <=> UDP-2,3-bis(3-hydroxytetradecanoyl)glucosamine + Acyl-carrier protein (R04550, EC 2.3.1.191). Catalysed by UDP-3-O-[3-hydroxymyristoyl] glucosamine N-acyltransferase: lpxD (O5O45_01730).
(4) UDP-2,3-bis(3-hydroxytetradecanoyl)glucosamine => Lipid X. UDP-2,3-bis(3-hydroxytetradecanoyl)glucosamine + H2O <=> UMP + Lipid X (R04549, EC 3.6.1.54). Catalysed by UDP-2,3-diacylglucosamine hydrolase: O5O45_05035.
(5) UDP-2,3-bis(3-hydroxytetradecanoyl)glucosamine + Lipid X => Lipid A disaccharide. UDP-2,3-bis(3-hydroxytetradecanoyl)glucosamine + Lipid X <=> UDP + Lipid A disaccharide (R04606, EC 2.4.1.182). Catalysed by lipid-A-disaccharide synthase: lpxB (O5O45_01745).
(6) Lipid A disaccharide => 2,3,2'3'-Tetrakis(3-hydroxytetradecanoyl)-D-glucosaminyl-1,6-beta-D-glucosamine 1,4'-bisphosphate. ATP + Lipid A disaccharide <=> ADP + 2,3,2'3'-Tetrakis(3-hydroxytetradecanoyl)-D-glucosaminyl-1,6-beta-D-glucosamine 1,4'-bisphosphate (R04657, EC 2.7.1.130). Catalysed by tetraacyldisaccharide 4'-kinase: lpxK (O5O45_13245).
(7) 2,3,2'3'-Tetrakis(3-hydroxytetradecanoyl)-D-glucosaminyl-1,6-beta-D-glucosamine 1,4'-bisphosphate => 3-Deoxy-D-manno-octulosonyl-lipid IV(A). 2,3,2'3'-Tetrakis(3-hydroxytetradecanoyl)-D-glucosaminyl-1,6-beta-D-glucosamine 1,4'-bisphosphate + CMP-3-deoxy-D-manno-octulosonate <=> 3-Deoxy-D-manno-octulosonyl-lipid IV(A) + CMP (R04658, EC 2.4.99.12). Catalysed by 3-deoxy-D-manno-octulosonic-acid transferase: waaA (O5O45_30180).
(8) 3-Deoxy-D-manno-octulosonyl-lipid IV(A) => KDO2-lipid IVA. 3-Deoxy-D-manno-octulosonyl-lipid IV(A) + CMP-3-deoxy-D-manno-octulosonate <=> KDO2-lipid IVA + CMP (R05074, EC 2.4.99.13). Catalysed by 3-deoxy-D-manno-octulosonic-acid transferase: waaA.
(9) KDO2-lipid IVA => Lauroyl-KDO2-lipid IV(A). Dodecanoyl-[acyl-carrier protein] + KDO2-lipid IVA <=> Lauroyl-KDO2-lipid IV(A) + Acyl-carrier protein (R05146, EC 2.3.1.241). Catalysed by Kdo2-lipid IVA lauroyltransferase/acyltransferase: lpxL (O5O45_21010), O5O45_25235.
(10) Lauroyl-KDO2-lipid IV(A) => KDO2-lipid A. Reaction R05075. No gene is listed for this step.

Further reactions:
  D-Arabinose 5-phosphate => 3-Deoxy-D-manno-octulosonate 8-phosphate. 3-Deoxy-D-manno-octulosonate 8-phosphate + Orthophosphate <=> Phosphoenolpyruvate + D-Arabinose 5-phosphate + H2O (R03254, EC 2.5.1.55). Catalysed by 2-dehydro-3-deoxyphosphooctonate aldolase (KDO 8-P synthase): kdsA (O5O45_17100).
  3-Deoxy-D-manno-octulosonate 8-phosphate => 3-Deoxy-D-manno-octulosonate. 3-Deoxy-D-manno-octulosonate 8-phosphate + H2O <=> 3-Deoxy-D-manno-octulosonate + Orthophosphate (R03350, EC 3.1.3.45). Catalysed by 3-deoxy-D-manno-octulosonate 8-phosphate phosphatase (KDO 8-P phosphatase): O5O45_01395.
  3-Deoxy-D-manno-octulosonate => CMP-3-deoxy-D-manno-octulosonate. CTP + 3-Deoxy-D-manno-octulosonate <=> Diphosphate + CMP-3-deoxy-D-manno-octulosonate (R03351, EC 2.7.7.38). Catalysed by 3-deoxy-manno-octulosonate cytidylyltransferase (CMP-KDO synthetase): kdsB (O5O45_13235).
  Sedoheptulose 7-phosphate <=> D-glycero-beta-D-manno-Heptose 7-phosphate (R05645, EC 5.3.1.28). Catalysed by D-sedoheptulose 7-phosphate isomerase: O5O45_30705, O5O45_17215, O5O45_29340.
  D-glycero-beta-D-manno-Heptose 7-phosphate => D-glycero-beta-D-manno-Heptose 1,7-bisphosphate. ATP + D-glycero-beta-D-manno-Heptose 7-phosphate <=> ADP + D-glycero-beta-D-manno-Heptose 1,7-bisphosphate (R05646, EC 2.7.1.167). Catalysed by D-beta-D-heptose 7-phosphate kinase / D-beta-D-heptose 1-phosphate adenosyltransferase: hldE (O5O45_21005).
  D-glycero-beta-D-manno-Heptose 1,7-bisphosphate => D-glycero-beta-D-manno-Heptose 1-phosphate. D-glycero-beta-D-manno-Heptose 1,7-bisphosphate + H2O <=> D-glycero-beta-D-manno-Heptose 1-phosphate + Orthophosphate (R05647, EC 3.1.3.82). Catalysed by D-glycero-D-manno-heptose 1,7-bisphosphate phosphatase: gmhB (O5O45_25250).
  D-glycero-beta-D-manno-Heptose 1-phosphate => ADP-D-glycero-beta-D-manno-heptose. ATP + D-glycero-beta-D-manno-Heptose 1-phosphate <=> Diphosphate + ADP-D-glycero-beta-D-manno-heptose (R05644, EC 2.7.7.70). Catalysed by D-beta-D-heptose 7-phosphate kinase / D-beta-D-heptose 1-phosphate adenosyltransferase: hldE.
  Sedoheptulose 7-phosphate <=> D-glycero-alpha-D-manno-Heptose 7-phosphate (R09769, EC 5.3.1.28). Catalysed by D-sedoheptulose 7-phosphate isomerase: O5O45_30705, O5O45_17215, O5O45_29340.
  D-glycero-alpha-D-manno-Heptose 7-phosphate => D-glycero-alpha-D-manno-Heptose 1,7-bisphosphate. D-glycero-alpha-D-manno-Heptose 7-phosphate + ATP <=> D-glycero-alpha-D-manno-Heptose 1,7-bisphosphate + ADP (R09770, EC 2.7.1.168). Catalysed by D-glycero-alpha-D-manno-heptose-7-phosphate kinase: O5O45_29400.
  D-glycero-alpha-D-manno-Heptose 1,7-bisphosphate => D-glycero-alpha-D-manno-Heptose 1-phosphate. D-glycero-alpha-D-manno-Heptose 1,7-bisphosphate + H2O <=> D-glycero-alpha-D-manno-Heptose 1-phosphate + Orthophosphate (R09771, EC 3.1.3.83). Catalysed by D-glycero-D-manno-heptose 1,7-bisphosphate phosphatase: gmhB.
  Octadecanoyl-[acyl-carrier protein] + H. pylori KDO2-lipid IVA <=> Stearoyl-KDO2-lipid IVA + Acyl-carrier protein (R12193, EC 2.3.1.-). Catalysed by Kdo2-lipid IVA lauroyltransferase/acyltransferase: lpxL, O5O45_25235.
  D-Arabinose 5-phosphate <=> D-Ribulose 5-phosphate (R01530, EC 5.3.1.13). Catalysed by arabinose-5-phosphate isomerase: O5O45_01400.
  3-Deoxy-D-manno-octulosonyl-lipid IV(A) + CMP-3-deoxy-D-manno-octulosonate <=> Di[3-deoxy-D-manno-octulosonyl]-lipid IV(A) + CMP (R06285, EC 2.4.99.13). Catalysed by 3-deoxy-D-manno-octulosonic-acid transferase: waaA.
  D-glycero-alpha-D-manno-Heptose 1-phosphate + GTP <=> GDP-D-glycero-alpha-D-manno-heptose + Diphosphate (R09772, EC 2.7.7.71). Catalysed by D-glycero-alpha-D-manno-heptose 1-phosphate guanylyltransferase: O5O45_29345.

Other genes on the map:
  waaC (O5O45_21060): lipopolysaccharide heptosyltransferase I [K02841; EC 2.4.99.23]
  waaF (O5O45_21065): lipopolysaccharide heptosyltransferase II [K02843; EC 2.4.99.24]
  rfaQ (O5O45_21020): putative lipopolysaccharide heptosyltransferase III [K02849; EC 2.4.99.25]

The pathway described above: Lipopolysaccharide biosynthesis - Hahella aquimaris
KEGG pathway hahh00540
Class: Metabolism > Glycan biosynthesis and metabolism

Lipopolysaccharide (LPS) is the major component of the outer membrane of Gram-negative bacteria consisting of three domains: a hydrophobic anchor called lipid A, a non-repeating core oligosaccharide (OS) and a repetitive glycan polymer called O-antigen or O-polysaccharide (O-PS). The enzymes for the biosynthesis of lipid A are well conserved among Gram-negative bacterial species. The core OS connecting lipid A with O-antigen is divided into inner and outer parts. Five core types, K-12 and R1-R4, are identified in Escherichia coli, with the common inner part composed of Kdo (ketodeoxyoctulosonic acid) and Hep (heptose) residues and the outer part made of various sugar residues. O-antigen is the most variable part used for serotyping of pathogenic Escherichia coli, where about 170 types are known. All three domains are involved in toxicity, pathogenicity, antimicrobial resistance and other activities.
